One subsystem of Minicystis-rosea (paromita98/RECONSTRUCTION-OF-GENOME-SCALE-METABOLIC-MODEL), a genome-scale metabolic model of Minicystis rosea: 4 reactions and 3 genes.

1. hydrogen-peroxide:hydrogen-peroxide oxidoreductase, EC 1.11.1.6, 1.11.1.21
   2 H2O2 -> 2 H2O + O2  (cytosol)
   Genes: NZ_CP016211_1_13307766_13305637 or NZ_CP016211_1_14144534_14145814 or NZ_CP016211_1_1621853_1620405

2. methanol:hydrogen-peroxide oxidoreductase, EC 1.11.1.6, 1.11.1.21
   H2O2 + Methanol -> 2 H2O + Formaldehyde  (cytosol)
   Genes: NZ_CP016211_1_13307766_13305637 or NZ_CP016211_1_14144534_14145814 or NZ_CP016211_1_1621853_1620405

3. Hydorogen-peroxide:hydrogen-peroxide oxidoreductase, EC 1.11.1.6
   3 O2 + 2 3-Hydroxyanthranilate -> 3 H2O2 + Cinnavalininate  (cytosol)
   Genes: NZ_CP016211_1_13307766_13305637 or NZ_CP016211_1_14144534_14145814 or NZ_CP016211_1_1621853_1620405

4. Hydorogen-peroxide:hydrogen-peroxide oxidoreductase, EC 1.11.1.6, 1.11.1.21
   4 O2 + 2 3-Hydroxyanthranilate -> 2 H+ + 2 H2O2 + 2 O2- + Cinnavalininate  (cytosol)
   Genes: NZ_CP016211_1_13307766_13305637 or NZ_CP016211_1_14144534_14145814 or NZ_CP016211_1_1621853_1620405

Subsystem: PWY2